# Emsy
Organism: Rattus norvegicus (translated from human by orthology)
Identifier: A0A8I6AMY7

Regulation collected from pathway and interaction resources:
- Akt1 (RAC-alpha serine/threonine-protein kinase) acts on Emsy [NetworKIN, PhosphoSite, REACH, RLIMS-P, Sparser, iPTMnet; PMID 17570479, 22315412, 28099152, 29562639]
- Akt3 acts on Emsy [PhosphoSite, REACH; PMID 28099152]
- Signalling regulators without a cited paper, each acts on Emsy: Prkaca [PhosphoSite]
- Ets1 induces transcription of Emsy [PAZAR, TRRUST, DoRothEA confidence A; PMID 24582497]
- Foxp3 regulates transcription of Emsy [HTRIdb; PMID 20554955]